Organism: Calamus simplicifolius
Source: MapMan bin assignment (PLAZA 5.0)

Genes assigned to this bin (2):
- CALSI_Maker00047052
- CALSI_Maker00014365

MapMan bin: RNA processing > organelle machinery > RNA modification > C-to-U RNA editing > PPR-type RNA editing factor activities > RNA editing factor (DYW2)
Identifier: 16.11.3.3.4.18
Parent bin: RNA processing > organelle machinery > RNA modification > C-to-U RNA editing > PPR-type RNA editing factor activities
